L-histidine biosynthesis in Glutamicibacter soli

Class: Amino-acid biosynthesis. Proteins placed by automatic annotation (unreviewed entries).

Sub-pathway: L-histidine from 5-phospho-alpha-D-ribose 1-diphosphate
Step 1 of 9: ATP phosphoribosyltransferase (EC 2.4.2.17). Genes: hisG (C1H84_02100, A0A365YN24)
  1-(5-phospho-beta-D-ribosyl)-ATP + diphosphate = 5-phospho-alpha-D-ribose 1-diphosphate + ATP [RHEA:18473]
Step 2 of 9: phosphoribosyl-ATP diphosphatase (EC 3.6.1.31). Genes: hisE (C1H84_02105, A0A365YNU8)
  1-(5-phospho-beta-D-ribosyl)-ATP + H2O = 1-(5-phospho-beta-D-ribosyl)-5'-AMP + diphosphate + H(+) [RHEA:22828]
Step 3 of 9: phosphoribosyl-AMP cyclohydrolase (EC 3.5.4.19); phosphoribosyl-ATP diphosphatase (EC 3.6.1.31). Genes: hisI (C1H84_02085, A0A365YNB7)
  1-(5-phospho-beta-D-ribosyl)-5'-AMP + H2O = 1-(5-phospho-beta-D-ribosyl)-5-[(5-phospho-beta-D-ribosylamino)methylideneamino]imidazole-4-carboxamide [RHEA:20049]
  1-(5-phospho-beta-D-ribosyl)-ATP + H2O = 1-(5-phospho-beta-D-ribosyl)-5'-AMP + diphosphate + H(+) [RHEA:22828]
Step 4 of 9: 1-(5-phosphoribosyl)-5-[(5-phosphoribosylamino)methylideneamino]imidazole-4-carboxamide isomerase (EC 5.3.1.16). Genes: hisA (C1H84_03725, A0A365YIV9)
  1-(5-phospho-beta-D-ribosyl)-5-[(5-phospho-beta-D-ribosylamino)methylideneamino]imidazole-4-carboxamide = 5-[(5-phospho-1-deoxy-D-ribulos-1-ylimino)methylamino]-1-(5-phospho-beta-D-ribosyl)imidazole-4-carboxamide [RHEA:15469]
Step 5 of 9: imidazole glycerol-phosphate synthase (EC 4.3.2.10). Genes: hisF (C1H84_02095, A0A365YPD0)
  5-[(5-phospho-1-deoxy-D-ribulos-1-ylimino)methylamino]-1-(5-phospho-beta-D-ribosyl)imidazole-4-carboxamide + L-glutamine = D-erythro-1-(imidazol-4-yl)glycerol 3-phosphate + 5-amino-1-(5-phospho-beta-D-ribosyl)imidazole-4-carboxamide + L-glutamate + H(+) [RHEA:24793]
Step 5 of 9: imidazole glycerol-phosphate synthase (EC 4.3.2.10); glutaminase (EC 3.5.1.2). Genes: hisH (C1H84_03730, A0A365YJ42)
  5-[(5-phospho-1-deoxy-D-ribulos-1-ylimino)methylamino]-1-(5-phospho-beta-D-ribosyl)imidazole-4-carboxamide + L-glutamine = D-erythro-1-(imidazol-4-yl)glycerol 3-phosphate + 5-amino-1-(5-phospho-beta-D-ribosyl)imidazole-4-carboxamide + L-glutamate + H(+) [RHEA:24793]
  L-glutamine + H2O = L-glutamate + NH4(+) [RHEA:15889]
Step 6 of 9: imidazoleglycerol-phosphate dehydratase (EC 4.2.1.19). Genes: hisB (C1H84_03735, A0A365YJX3)
  D-erythro-1-(imidazol-4-yl)glycerol 3-phosphate = 3-(imidazol-4-yl)-2-oxopropyl phosphate + H2O [RHEA:11040]
Step 7 of 9: histidinol-phosphate transaminase (EC 2.6.1.9). Genes: hisC (C1H84_03740, A0A365YIL9)
  L-histidinol phosphate + 2-oxoglutarate = 3-(imidazol-4-yl)-2-oxopropyl phosphate + L-glutamate [RHEA:23744]
Step 9 of 9: histidinol dehydrogenase (EC 1.1.1.23). Genes: hisD (C1H84_02590, A0A365YNC8)
  L-histidinol + 2 NAD(+) + H2O = L-histidine + 2 NADH + 3 H(+) [RHEA:20641]
